Organism: Streptomyces regalis. Proteins placed by automatic annotation (unreviewed entries).

Member: glucose-1-phosphate adenylyltransferase (EC 2.7.7.27). Genes: glgC (ADL12_12895, A0A0X3V7G2)
  alpha-D-glucose 1-phosphate + ATP + H(+) = ADP-alpha-D-glucose + diphosphate [RHEA:12120]
Member: maltokinase (EC 2.7.1.175). Genes: ADL12_10295 (A0A0X3VBG7), ADL12_03090 (A0A0X3VNA8)
  D-maltose + ATP = alpha-maltose 1-phosphate + ADP + H(+) [RHEA:31915]

Pathway: glycogen biosynthesis (glycan biosynthesis) in Streptomyces regalis.
